Polycomb repressive complex - Oncorhynchus mykiss (rainbow trout)
KEGG pathway omy03083
Organism: Oncorhynchus mykiss (rainbow trout) (Eukaryotes > Animals > Fishes > other Teleostei)
Genes are placed on KEGG's reference pathway by orthology. The organism may not use every step.
Class: Genetic Information Processing > Chromosome

Genes
  110533383: S-phase kinase-associated protein 1 [K03094]
  110537730: S-phase kinase-associated protein 1 isoform X2 [K03094]
  110488421: casein kinase II subunit beta [K03115]
  110496050: casein kinase II subunit beta isoform X1 [K03115]
  110506718: casein kinase II subunit beta [K03115]
  110535231: casein kinase II subunit beta [K03115]
  110497944: protein max isoform X1 [K04453]
  110505517: protein max isoform X1 [K04453]
  110522592: protein max isoform X1 [K04453]
  110529304: protein max isoform X3 [K04453]
  110485267: histone lysine acetyltransferase CREBBP isoform X1 [K04498; EC 2.3.1.48]
  crebbpb (110485268): histone lysine acetyltransferase CREBBP isoform X1 [K04498; EC 2.3.1.48]
  110486410: histone acetyltransferase p300 isoform X1 [K04498; EC 2.3.1.48]
  110487234: CREB-binding protein [K04498; EC 2.3.1.48]
  110498762: histone acetyltransferase p300 [K04498; EC 2.3.1.48]
  110502858: histone acetyltransferase p300 isoform X1 [K04498; EC 2.3.1.48]
  110513526: CREB-binding protein isoform X1 [K04498; EC 2.3.1.48]
  110538375: histone acetyltransferase p300 isoform X6 [K04498; EC 2.3.1.48]
  110495371: transcription factor Dp-1 isoform X1 [K04683]
  110501327: transcription factor Dp-1 isoform X1 [K04683]
  110519328: transcription factor Dp-1 isoform X1 [K04683]
  110520555: transcription factor Dp-1 isoform X1 [K04683]
  110487857: probable histone deacetylase 1-B [K06067; EC 3.5.1.98]
  hdac1 (110496898): histone deacetylase 1 [K06067; EC 3.5.1.98]
  110498019: probable histone deacetylase 1-B [K06067; EC 3.5.1.98]
  110505430: histone deacetylase 1 isoform X2 [K06067; EC 3.5.1.98]
  110522137: histone deacetylase 2 [K06067; EC 3.5.1.98]
  100136237: ubiquitin-conjugating enzyme E2D 2 isoform 1 [K06689; EC 2.3.2.23]
  ube2d2 (110489090): ubiquitin-conjugating enzyme E2 D2 isoform X1 [K06689; EC 2.3.2.23]
  110498306: ubiquitin-conjugating enzyme E2 D2 [K06689; EC 2.3.2.23]
  110502527: ubiquitin-conjugating enzyme E2 D4 isoform X1 [K06689; EC 2.3.2.23]
  110504684: ubiquitin-conjugating enzyme E2 D2 isoform X1 [K06689; EC 2.3.2.23]
  110504919: ubiquitin-conjugating enzyme E2 D2 isoform X1 [K06689; EC 2.3.2.23]
  110510110: ubiquitin-conjugating enzyme E2 D2 isoform X2 [K06689; EC 2.3.2.23]
  ube2d1b (110518874): ubiquitin-conjugating enzyme E2 D4 [K06689; EC 2.3.2.23]
  ube2d4 (110525674): ubiquitin-conjugating enzyme E2 D4 isoform X2 [K06689; EC 2.3.2.23]
  110529711: ubiquitin-conjugating enzyme E2 D4 [K06689; EC 2.3.2.23]
  110531292: ubiquitin-conjugating enzyme E2 D4 [K06689; EC 2.3.2.23]
  110534117: ubiquitin-conjugating enzyme E2 D2 isoform X1 [K06689; EC 2.3.2.23]
  110536042: ubiquitin-conjugating enzyme E2 D4 isoform X1 [K06689; EC 2.3.2.23]
  bap1 (110494025): ubiquitin carboxyl-terminal hydrolase BAP1 [K08588; EC 3.4.19.12]
  110528439: ubiquitin carboxyl-terminal hydrolase BAP1 isoform X1 [K08588; EC 3.4.19.12]
  yy1a (110498196): transcriptional repressor protein YY1a [K09201]
  110505209: transcriptional repressor protein YY1 isoform X1 [K09201]
  110522456: transcriptional repressor protein YY1 isoform X1 [K09201]
  110529864: transcriptional repressor protein YY1 isoform X1 [K09201]
  e2f6 (110522058): transcription factor E2F6 isoform X1 [K09390]
  110486597: forkhead box protein K2 [K09404]
  110491313: forkhead box protein K2 isoform X1 [K09404]
  foxk2a (110498899): forkhead box protein K2 isoform X1 [K09404]
  110518019: forkhead box protein K1 [K09404]
  110538568: forkhead box protein K2 isoform X1 [K09404]
  foxk1 (118940216): forkhead box protein K1-like [K09404]
  110489148: UDP-N-acetylglucosamine--peptide N-acetylglucosaminyltransferase 110 kDa subunit isoform X1 [K09667; EC 2.4.1.255]
  ogt.1 (110504566): UDP-N-acetylglucosamine--peptide N-acetylglucosaminyltransferase 110 kDa subunit isoform X1 [K09667; EC 2.4.1.255]
  kdm2ab (110488821): lysine-specific demethylase 2A [K10276; EC 1.14.11.27]
  110497438: lysine-specific demethylase 2A-like isoform X1 [K10276; EC 1.14.11.27]
  110505025: lysine-specific demethylase 2A [K10276; EC 1.14.11.27]
  kdm2bb (110522926): lysine-specific demethylase 2B isoform X1 [K10276; EC 1.14.11.27]
  110525561: lysine-specific demethylase 2B isoform X4 [K10276; EC 1.14.11.27]
  kdm2aa (110534441): lysine-specific demethylase 2A isoform X1 [K10276; EC 1.14.11.27]
  110535930: lysine-specific demethylase 2B isoform X1 [K10276; EC 1.14.11.27]
  110537201: lysine-specific demethylase 2B isoform X1 [K10276; EC 1.14.11.27]
  110488338: E3 ubiquitin-protein ligase RING2-A [K10695; EC 2.3.2.27]
  110496235: E3 ubiquitin-protein ligase RING2-A isoform X1 [K10695; EC 2.3.2.27]
  110508264: E3 ubiquitin-protein ligase RING2 isoform X1 [K10695; EC 2.3.2.27]
  110530899: E3 ubiquitin-protein ligase RING2 isoform X1 [K10695; EC 2.3.2.27]
  rbbp7 (110495419): histone-binding protein RBBP7 isoform X1 [K10752]
  110495420: histone-binding protein RBBP7 isoform X1 [K10752]
  110497992: histone-binding protein RBBP4 isoform X1 [K10752]
  110505457: histone-binding protein RBBP4 isoform X1 [K10752]
  ezh2 (110535410): histone-lysine N-methyltransferase EZH2 isoform X4 [K11430; EC 2.1.1.356]
  110486592: chromobox protein homolog 2 isoform X2 [K11451]
  110499438: chromobox protein homolog 2 [K11451]
  110502771: chromobox protein homolog 2-like [K11451]
  110538562: chromobox protein homolog 2 isoform X2 [K11451]
  110485970: E3 SUMO-protein ligase CBX4 [K11452; EC 2.3.2.-]
  110486808: E3 SUMO-protein ligase CBX4 [K11452; EC 2.3.2.-]
  110486813: E3 SUMO-protein ligase CBX4 [K11452; EC 2.3.2.-]
  110493691: E3 SUMO-protein ligase CBX4-like [K11452; EC 2.3.2.-]
  cbx6a (110485591): chromobox protein 6 [K11453]
  nptxrb (110519827): chromobox protein 6 [K11453]
  110486408: uncharacterized protein LOC110486408 isoform X1 [K11454]
  110499099: chromobox protein homolog 7 [K11454]
  cbx7b (110502860): chromobox protein homolog 7 [K11454]
  110538378: uncharacterized protein LOC110538378 isoform X1 [K11454]
  110485969: chromobox protein homolog 8 [K11455]
  110486809: chromobox protein homolog 8-like [K11455]
  110486816: chromobox protein homolog 8 [K11455]
  110493689: chromobox protein homolog 8 [K11455]
  110519423: chromobox protein homolog 8-like [K11455]
  110489262: polyhomeotic-like protein 1 isoform X1 [K11456]
  110496185: polyhomeotic-like protein 1 isoform X2 [K11456]
  110509154: polyhomeotic-like protein 1 [K11456]
  110537299: polyhomeotic-like protein 1 [K11456]
  110492287: polyhomeotic-like protein 2 [K11457]
  110494475: polyhomeotic-like protein 2 isoform X2 [K11457]
  110527983: polyhomeotic-like protein 2 isoform X1 [K11457]
  110532130: polyhomeotic-like protein 2 isoform X3 [K11457]
  phc3b (110489615): bromodomain-containing protein 4 isoform X1 [K11458]
  phc3a (110508317): polyhomeotic-like protein 3 isoform X1 [K11458]
  110485908: polycomb complex protein BMI-1 [K11459]
  110489603: polycomb complex protein BMI-1-A [K11459]
  110493637: polycomb complex protein BMI-1 [K11459]
  110529973: polycomb complex protein BMI-1-B isoform X1 [K11459]
  bmi1a (110535407): polycomb complex protein BMI-1-A [K11459]
  110490449: polycomb protein SCMH1 isoform X1 [K11461]
  110519409: polycomb protein SCMH1 isoform X1 [K11461]
  110511883: polycomb protein eed [K11462]
  110527230: polycomb protein eed [K11462]
  suz12b (110485831): polycomb protein suz12-B isoform X1 [K11463]
  110495120: polycomb protein suz12-B-like [K11463]
  suz12a (110519516): polycomb protein suz12-A [K11463]
  110538805: polycomb protein suz12-A [K11463]
  scml2 (110513752): sex comb on midleg-like protein 2 isoform X1 [K11465]
  110524902: sex comb on midleg-like protein 2 isoform X1 [K11465]
  scml2 (110527178): sex comb on midleg-like protein 2 isoform X1 [K11465]
  110487773: PHD finger protein 1 [K11467]
  110515238: PHD finger protein 1 [K11467]
  110490815: YY1-associated factor 2-like isoform X1 [K11468]
  110499697: YY1-associated factor 2 isoform X1 [K11468]
  110502396: YY1-associated factor 2 [K11468]
  110524623: YY1-associated factor 2 [K11468]
  110494599: RING1 and YY1-binding protein A isoform X1 [K11469]
  110527873: RING1 and YY1-binding protein B [K11469]
  110502401: polycomb group RING finger protein 6 [K11470]
  pcgf6 (110527891): polycomb group RING finger protein 6 [K11470]
  110492280: polycomb group protein ASXL1 isoform X1 [K11471]
  asxl2 (110497608): putative Polycomb group protein ASXL2 isoform X1 [K11471]
  110505839: putative Polycomb group protein ASXL2 isoform X1 [K11471]
  110532136: polycomb group protein ASXL1 isoform X1 [K11471]
  110488210: protein Jumonji [K11478]
  110496365: protein Jumonji isoform X1 [K11478]
  jarid2a (110520720): protein Jumonji isoform X1 [K11478]
  110499816: aurora kinase B isoform X1 [K11479; EC 2.7.11.1]
  110524496: aurora kinase B isoform X1 [K11479; EC 2.7.11.1]
  110508945: metal-response element-binding transcription factor 2 isoform X1 [K11485]
  mtf2 (110530098): metal-response element-binding transcription factor 2 isoform X1 [K11485]
  phf19 (110525329): PHD finger protein 19 [K11486]
  110535736: PHD finger protein 19 [K11486]
  110488897: polycomb group RING finger protein 1 isoform X1 [K11487]
  110505094: polycomb group RING finger protein 1 isoform X2 [K11487]
  110488874: polycomb group RING finger protein 3 [K11488]
  110505071: polycomb group RING finger protein 3 isoform X1 [K11488]
  110491399: polycomb group RING finger protein 5-B isoform X1 [K11489]
  110498999: polycomb group RING finger protein 5-B isoform X1 [K11489]
  110499311: polycomb group RING finger protein 5-B isoform X2 [K11489]
  110503002: polycomb group RING finger protein 5-B [K11489]
  110487945: chromobox protein homolog 3 isoform X1 [K11586]
  110496562: chromobox protein homolog 3 isoform X1 [K11586]
  cbx3b (110506239): chromobox protein homolog 3b isoform X1 [K11586]
  110486684: DDB1- and CUL4-associated factor 7 [K11805]
  110491753: DDB1- and CUL4-associated factor 7 isoform X1 [K11805]
  110538639: DDB1- and CUL4-associated factor 7 [K11805]
  usp7 (110539061): ubiquitin carboxyl-terminal hydrolase 7 isoform X1 [K11838; EC 3.4.19.12]
  110539066: ubiquitin carboxyl-terminal hydrolase 7 isoform X1 [K11838; EC 3.4.19.12]
  110489991: ubiquitin carboxyl-terminal hydrolase 45 isoform X1 [K11844; EC 3.4.19.12]
  usp16 (110507248): ubiquitin carboxyl-terminal hydrolase 16 [K11844; EC 3.4.19.12]
  usp45 (110519082): ubiquitin carboxyl-terminal hydrolase 45 [K11844; EC 3.4.19.12]
  110535643: pre-rRNA-processing protein IPI1 [K14827]
  tex10 (110535655): pre-rRNA-processing protein IPI1 [K14827]
  110509864: WD repeat-containing protein 5 [K14963]
  110523648: WD repeat-containing protein 5 [K14963]
  110492703: host cell factor 1 isoform X1 [K14966]
  110494567: host cell factor 1 isoform X1 [K14966]
  110527899: host cell factor 1 isoform X1 [K14966]
  hcfc1b (110532840): host cell factor 1b isoform X1 [K14966]
  110486277: LOW QUALITY PROTEIN: histone-lysine N-methyltransferase EZH1 [K17451; EC 2.1.1.356]
  110538212: histone-lysine N-methyltransferase EZH1 isoform X1 [K17451; EC 2.1.1.356]
  110490287: zinc finger protein AEBP2 isoform X3 [K17452]
  aebp2 (110501051): zinc finger protein AEBP2 isoform X1 [K17452]
  110525494: zinc finger protein aebp2 isoform X1 [K17452]
  110533651: autism susceptibility gene 2 protein isoform X1 [K23214]
  110537471: autism susceptibility gene 2 protein isoform X1 [K23214]
  bcor (110497008): BCL-6 corepressor [K23215]
  110501997: BCL-6 corepressor isoform X1 [K23215]
  110520505: BCL-6 corepressor isoform X1 [K23215]
  118965242: BCL-6 corepressor-like isoform X1 [K23215]
  110496975: methyl-CpG-binding domain protein 5 isoform X1 [K23219]
  110501882: methyl-CpG-binding domain protein 5 [K23219]
  110512526: methyl-CpG-binding domain protein 5 isoform X1 [K23219]
  110520187: methyl-CpG-binding domain protein 5 isoform X1 [K23219]
  mgaa (110497659): MAX dimerization protein MGA a isoform X1 [K23399]
  110505801: MAX gene-associated protein isoform X1 [K23399]
  110521073: MAX gene-associated protein isoform X1 [K23399]
  bcorl1 (110488730): BCL-6 corepressor-like protein 1 isoform X2 [K26199]
  110504930: BCL-6 corepressor-like protein 1 isoform X1 [K26199]
  fbrs (110491514): autism susceptibility gene 2 protein isoform X1 [K26253]
  110499139: autism susceptibility gene 2 protein homolog isoform X1 [K26253]
  110523734: autism susceptibility gene 2 protein homolog isoform X1 [K26254]
  110525840: autism susceptibility gene 2 protein isoform X1 [K26254]
  fbrsl1 (110536223): autism susceptibility gene 2 protein isoform X1 [K26254]
  110537179: autism susceptibility gene 2 protein isoform X1 [K26254]
  110485613: ligand-dependent corepressor [K26260]
  110499352: ligand-dependent corepressor [K26260]
  lcor (118938183): ligand-dependent corepressor-like [K26260]
  110490351: scm-like with four MBT domains protein 2 isoform X1 [K26269]
  110494511: scm-like with four MBT domains protein 1 isoform X1 [K26269]
  sfmbt2 (110500130): scm-like with four MBT domains protein 2 isoform X1 [K26269]
  110528962: scm-like with four MBT domains protein 1 [K26269]
  110492357: methyl-CpG-binding domain protein 5 isoform X1 [K26585]
  110532047: methyl-CpG-binding domain protein 6 [K26585]
